Siroheme biosynthesis in Aspergillus mulundensis

Class: Porphyrin-containing compound metabolism. Proteins placed by automatic annotation (unreviewed entries).

Sub-pathway: sirohydrochlorin from precorrin-2
Step 1 of 1: precorrin-2 dehydrogenase (EC 1.3.1.76). Genes: DSM5745_04050 (A0A3D8SCA2)
  precorrin-2 + NAD(+) = sirohydrochlorin + NADH + 2 H(+) [RHEA:15613]
